Arachidonic acid metabolism - Glarea lozoyensis
KEGG pathway glz00590
Organism: Glarea lozoyensis (Eukaryotes > Fungi > Ascomycetes > Leotiomycetes)
Projected from a reference pathway through KEGG orthologs, so not all of it need apply to this organism.
Class: Metabolism > Lipid metabolism

Reactions:
- Phosphatidylcholine <=> Arachidonate. Phosphatidylcholine + H2O <=> 1-Acyl-sn-glycero-3-phosphocholine + Arachidonate (R01317, EC 3.1.1.4). Catalysed by TAG lipase / steryl ester hydrolase / phospholipase A2 / LPA acyltransferase: GLAREA_11002; cytosolic phospholipase A2: GLAREA_06136.
- Prostaglandin E2 => Prostaglandin F2alpha. Prostaglandin F2alpha + NADP+ <=> Prostaglandin E2 + NADPH + H+ (R02581, EC 1.1.1.184, 1.1.1.189). Catalysed by carbonyl reductase 1: GLAREA_06959.
- Leukotriene A4 => Leukotriene B4. Leukotriene A4 + H2O <=> Leukotriene B4 (R03057, EC 3.3.2.6). Catalysed by leukotriene-A4 hydrolase: GLAREA_11039.
- 14,15-EET => 14,15-DHET. 14,15-EET + H2O <=> 14,15-DHET (R07108, EC 3.3.2.10). Catalysed by soluble epoxide hydrolase / lipid-phosphate phosphatase: GLAREA_02712, GLAREA_04148, GLAREA_09895, GLAREA_12612.
- 11,12-EET => 11,12-DHET. 11,12-EET + H2O <=> 11,12-DHET (R07109, EC 3.3.2.10). Catalysed by soluble epoxide hydrolase / lipid-phosphate phosphatase: GLAREA_02712, GLAREA_04148, GLAREA_09895, GLAREA_12612.
- 8,9-EET => 8,9-DHET. 8,9-EET + H2O <=> 8,9-DHET (R07110, EC 3.3.2.10). Catalysed by soluble epoxide hydrolase / lipid-phosphate phosphatase: GLAREA_02712, GLAREA_04148, GLAREA_09895, GLAREA_12612.
- 5,6-EET => 5,6-DHET. 5,6-EET + H2O <=> 5,6-DHET (R07111, EC 3.3.2.10). Catalysed by soluble epoxide hydrolase / lipid-phosphate phosphatase: GLAREA_02712, GLAREA_04148, GLAREA_09895, GLAREA_12612.
